External stimuli response > light > red/far red light > phytochrome-mediated agravitropism > regulator (GIL1)
Amborella trichopoda, MapMan bin assignment (PLAZA 5.0)

Identifier: 26.1.1.8.1
Parent bin: External stimuli response > light > red/far red light > phytochrome-mediated agravitropism

Genes assigned to this bin (1):
- ATR0618G296
